Protein homeostasis > ubiquitin-proteasome system > N-degron pathways > Arg/N-degron pathway > N-terminal modification > cysteine oxidase (PCO)
Eucalyptus grandis, MapMan bin assignment (PLAZA 5.0)

Identifier: 19.2.1.2.1.1
Parent bin: Protein homeostasis > ubiquitin-proteasome system > N-degron pathways > Arg/N-degron pathway > N-terminal modification

Genes assigned to this bin (6):
LOC104419350, LOC104447983, LOC104421202, LOC104441557, LOC104422550, LOC104443227
